D-alanine biosynthesis in Duganella rivi

Class: Amino-acid biosynthesis. Proteins placed by automatic annotation (unreviewed entries).

Sub-pathway: D-alanine from L-alanine
Step 1 of 1: alanine racemase (EC 5.1.1.1). Genes: alr (GTP45_14470, A0A7X4GRW9)
  L-alanine = D-alanine [RHEA:20249]
